Organism: Boechera stricta
Source: PlantRegMap
Method: promoter motif matches that lie in conserved elements or pass the FunTFBS conservation filter

Targets with a functional binding site (FunTFBS) (14):
Bostr.20903s0004 Bostr.25993s0080 Bostr.7200s0087 Bostr.9345s0066 Bostr.13129s0260 Bostr.9345s0065 Bostr.26833s0605 Bostr.10273s0139 Bostr.29223s0040 Bostr.29223s0039 Bostr.26833s0260 Bostr.7867s1169 Bostr.11568s0022 Bostr.7867s1071

Targets with a motif in a conserved element (31):
Bostr.0556s0136, Bostr.0556s0262, Bostr.13158s0171, Bostr.14419s0061, Bostr.19424s0154, Bostr.19424s0416, Bostr.19427s0032, Bostr.22157s0098, Bostr.22252s0113, Bostr.22252s0114, Bostr.23794s0450, Bostr.23794s0564, Bostr.24513s0097, Bostr.25219s0300, Bostr.25219s0301, Bostr.25463s0137, Bostr.25542s0218, Bostr.25542s0219, Bostr.2570s0052, Bostr.26675s0337, Bostr.27895s0073, Bostr.27991s0128, Bostr.28625s0022, Bostr.30275s0162, Bostr.30275s0478,
Bostr.3751s0023, Bostr.5022s0046, Bostr.7867s0038, Bostr.7867s0245, Bostr.7867s0246, Bostr.7903s0015

Regulon: Bostr.12659s0423 targets
